A KEGG organism pathway
Organism: Massilia antarctica (Prokaryotes > Bacteria > Betaproteobacteria > Massilia)
Derived from the reference map by orthology, which does not show that the pathway is active here.

[Reactions]
  D-Glucose 1-phosphate => dTDP-glucose. dTTP + D-Glucose 1-phosphate <=> Diphosphate + dTDP-glucose (R02328, EC 2.7.7.24). Catalysed by glucose-1-phosphate thymidylyltransferase: rfbA (IV454_03045), rfbA (IV454_29420).
  dTDP-glucose => dTDP-4-oxo-6-deoxy-D-glucose. dTDP-glucose <=> dTDP-4-oxo-6-deoxy-D-glucose + H2O (R06513, EC 4.2.1.46). Catalysed by dTDP-glucose 4,6-dehydratase: rfbB (IV454_03050), rfbB (IV454_29415).

The pathway described above: Acarbose and validamycin biosynthesis - Massilia antarctica
KEGG pathway manc00525
Class: Metabolism > Biosynthesis of other secondary metabolites
